IAA biosynthesis I

Organism: Cajanus cajan
Source: Plant Reactome R-CCA-1119486; GO: obsolete indoleacetic acid biosynthetic process via tryptophan (GO:0009848)

Inferred computationally, by protein orthology, from the curated rice pathway; names of forms and residue numbers follow that pathway's proteins.

Parent pathway: Hormone signaling, transport, and metabolism

Steps, following the curated links (steps without a link are placed after those that make their inputs):

Step 1. Tryptophan aminotransferase
Inputs: 2OG + L-Trp
Outputs: L-Glu + indole-3-pyruvate
Compartment: cytosol
Catalyst: Homologues of Tryptophan aminotransferase (LOC_OS05G07720.1), L-tryptophan:2-oxoglutarate transaminase activity (EC 2.6.1.27)
Where:
  2OG = 2-oxoglutarate(2-)
  L-Trp = L-tryptophan zwitterion
  L-Glu = L-glutamate(1-)
  indole-3-pyruvate = 3-(indol-3-yl)pyruvic acid
  Homologues of Tryptophan aminotransferase (LOC_OS05G07720.1) = any of C.cajan_00076, C.cajan_12045, C.cajan_09194
Next: step 2

Step 2. Indole-3-pyruvate decarboxylase
Inputs: indole-3-pyruvate
Outputs: CO2 + indole acetaldehyde
Compartment: cytosol
Catalyst: Indole-3-pyruvic acid decarboxylase, indolepyruvate decarboxylase activity (EC 4.1.1.74)
Where:
  indole acetaldehyde = indol-3-ylacetaldehyde
  Indole-3-pyruvic acid decarboxylase = any of Homologues of Indole-3-pyruvic acid decarboxylase (LOC_OS07G49250.1), Homologues of tartronate-semialdehyde synthase
  Homologues of Indole-3-pyruvic acid decarboxylase (LOC_OS07G49250.1) = any of C.cajan_31091, C.cajan_35125
  Homologues of tartronate-semialdehyde synthase = any of C.cajan_31091, C.cajan_35125
Next: step 9

Step 3. indole-3-pyruvate+O2+NADPH+H+->indole-3-acetate+CO2+NADP++H2O
Inputs: indole-3-pyruvate + O2 + NADPH + H+
Outputs: IAA + CO2 + NADP+ + H2O
Compartment: cytosol
Where:
  IAA = indole-3-acetic acid

Step 4. L-tryptophan+NADPH+O2->indole-3-acetaldoxime+CO2+NADP++H2O
Inputs: L-Trp + NADPH + H+ + O2
Outputs: indole-3-acetaldoxime + CO2 + NADP+ + H2O
Compartment: cytosol
Catalyst: Homologues of Tryptophan monooxygenase (LOC_OS04G08828.1), tryptophan N-monooxygenase activity (EC 1.14.14.156)
Where:
  indole-3-acetaldoxime = indol-3-ylacetaldehyde oxime
  Homologues of Tryptophan monooxygenase (LOC_OS04G08828.1) = any of C.cajan_32625, C.cajan_28912, C.cajan_32043, C.cajan_46658, C.cajan_32044
Next: step 5, step 9

Step 5. indole-3-acetaldoxime->indole-3-acetonitrile+H2O
Inputs: indole-3-acetaldoxime
Outputs: indole-3-acetonitrile + H2O
Compartment: cytosol
Catalyst: Homologues of Indole-3-acetaldoxime dehydratase (LOC_OS01G12750.1), indoleacetaldoxime dehydratase activity (EC 4.8.1.3)
Where:
  Homologues of Indole-3-acetaldoxime dehydratase (LOC_OS01G12750.1) = any of C.cajan_08538, C.cajan_11260, C.cajan_11261
Next: step 6

Step 6. indole-3-acetonitrile+H2O->ammonia+indole-3-acetate
Inputs: indole-3-acetonitrile + H2O
Outputs: NH3 + IAA
Compartment: cytosol
Catalyst: C.cajan_21695, nitrilase activity (EC 3.5.5.1)

Step 7. Aromatic-L-amino-acid decarboxylase
Inputs: L-Trp
Outputs: CO2 + tryptamine
Compartment: cytosol
Catalyst: Tryptophan decarboxylase, aromatic-L-amino-acid decarboxylase activity (EC 4.1.1.28)
Where:
  Tryptophan decarboxylase = any of Homologues of Tryptophan decarboxylase (LOC_OS05G43510.1), C.cajan_16453
  Homologues of Tryptophan decarboxylase (LOC_OS05G43510.1) = any of C.cajan_39332, C.cajan_45108
Next: step 8, step 10
Leads on, in another pathway, to: Strictosidine synthase (in Secologanin and strictosidine biosynthesis)

Step 8. tryptamine+H2O+O2->ammonia+indole acetaldehyde+H2O2
Inputs: tryptamine + H2O + O2
Outputs: NH3 + indole acetaldehyde + H2O2
Compartment: cytosol
Catalyst: Homologues of Amine oxidase, primary methylamine oxidase activity (EC 1.4.3.21)
Where:
  Homologues of Amine oxidase = any of C.cajan_07523, C.cajan_07524, C.cajan_04355, C.cajan_08766
Next: step 9

Step 9. Indole-3-acetaldehyde oxidase
Inputs: indole acetaldehyde + O2 + H2O
Outputs: IAA + H2O2
Compartment: cytosol
Catalyst: Homologues of Indole-3-acetaldehyde oxidase (LOC_OS07G18120.1), indole-3-acetaldehyde oxidase activity (EC 1.2.3.7)
Where:
  Homologues of Indole-3-acetaldehyde oxidase (LOC_OS07G18120.1) = any of C.cajan_10023, C.cajan_10022

Step 10. tryptamine+O2+NADPH->N-hydroxyl-tryptamine+H2O+NADP+
Inputs: tryptamine + O2 + NADPH + H+
Outputs: N-hydroxyl-tryptamine + H2O + NADP+
Compartment: cytosol
Catalyst: YUCCA like, oxidoreductase activity, acting on paired donors, with incorporation or reduction of molecular oxygen, NAD(P)H as one donor, and incorporation of one atom of oxygen (EC 1.14.13)
Where:
  YUCCA like = any of Homologues of YUCCA like (LOC_OS01G45760.1), Homologues of flavin monooxygenase (LOC_OS01G53200.1)
  Homologues of YUCCA like (LOC_OS01G45760.1) = any of C.cajan_38442, C.cajan_36442
  Homologues of flavin monooxygenase (LOC_OS01G53200.1) = any of C.cajan_44082, C.cajan_32793, C.cajan_15662, C.cajan_11097

Genes (29): C.cajan_00076, C.cajan_04355, C.cajan_07523, C.cajan_07524, C.cajan_08538, C.cajan_08766, C.cajan_09194, C.cajan_10022, C.cajan_10023, C.cajan_11097, C.cajan_11260, C.cajan_11261, C.cajan_12045, C.cajan_15662, C.cajan_16453, C.cajan_21695, C.cajan_28912, C.cajan_31091, C.cajan_32043, C.cajan_32044, C.cajan_32625, C.cajan_32793, C.cajan_35125, C.cajan_36442, C.cajan_38442, C.cajan_39332, C.cajan_44082, C.cajan_45108, C.cajan_46658